Purine nucleoside salvage in Cephalopterus ornatus

Class: Purine metabolism. Proteins placed by automatic annotation (unreviewed entries).

Member: purine-nucleoside phosphorylase (EC 2.4.2.1). Genes: Pnp_0 (CEPORN_R08231, A0A7K5TMB9)
  guanosine + phosphate = alpha-D-ribose 1-phosphate + guanine [RHEA:13233]
  inosine + phosphate = alpha-D-ribose 1-phosphate + hypoxanthine [RHEA:27646]
  2'-deoxyinosine + phosphate = 2-deoxy-alpha-D-ribose 1-phosphate + hypoxanthine [RHEA:27750]
  2'-deoxyguanosine + phosphate = 2-deoxy-alpha-D-ribose 1-phosphate + guanine [RHEA:27738]
